Menaquinone biosynthesis in Roseospira navarrensis

Class: Quinol/quinone metabolism. Proteins placed by automatic annotation (unreviewed entries).

Sub-pathway: menaquinol from 1,4-dihydroxy-2-naphthoate
Step 1 of 2: 1,4-dihydroxy-2-naphthoate polyprenyltransferase (EC 2.5.1.74). Genes: menA (GHC57_14460, A0A7X1ZG34)
  an all-trans-polyprenyl diphosphate + 1,4-dihydroxy-2-naphthoate + H(+) = a 2-demethylmenaquinol + CO2 + diphosphate [RHEA:26478]
Step 2 of 2: demethylmenaquinone methyltransferase (EC 2.1.1.163); 2-methoxy-6-polyprenyl-1,4-benzoquinol methylase (EC 2.1.1.201). Genes: ubiE (GHC57_14465, A0A7X1ZFQ0), ubiE (GHC57_15965, A0A7X2D5T6)
  a 2-demethylmenaquinol + S-adenosyl-L-methionine = a menaquinol + S-adenosyl-L-homocysteine + H(+) [RHEA:42640]
  a 2-methoxy-6-(all-trans-polyprenyl)benzene-1,4-diol + S-adenosyl-L-methionine = a 5-methoxy-2-methyl-3-(all-trans-polyprenyl)benzene-1,4-diol + S-adenosyl-L-homocysteine + H(+) [RHEA:28286]
